Multi-process regulation > Rop-GTPase regulatory system > RopGEF guanine nucleotide exchange factor activities > exchange factor (SWAP70)
Citrus clementina, MapMan bin assignment (PLAZA 5.0)

Identifier: 27.4.3.3
Parent bin: Multi-process regulation > Rop-GTPase regulatory system > RopGEF guanine nucleotide exchange factor activities

Genes assigned to this bin (1):
- LOC18044821 (differentially expressed in FDCP 6 homolog)
